# Phenylalanine, tyrosine and tryptophan biosynthesis - Treponema sp. OMZ 838
KEGG pathway trm00400
Organism: Treponema sp. OMZ 838 (Prokaryotes > Bacteria > Spirochaetota > Treponema)
Derived from the reference map by orthology, which does not show that the pathway is active here.
Class: Metabolism > Amino acid metabolism

[Shikimate pathway, phosphoenolpyruvate + erythrose-4P => chorismate (module M00022, complete in this genome)]
1) Phosphoenolpyruvate + D-Erythrose 4-phosphate => 2-Dehydro-3-deoxy-D-arabino-heptonate 7-phosphate. Phosphoenolpyruvate + D-Erythrose 4-phosphate + H2O <=> 2-Dehydro-3-deoxy-D-arabino-heptonate 7-phosphate + Orthophosphate (R01826, EC 2.5.1.54). Catalysed by 3-deoxy-7-phosphoheptulonate synthase: JO41_01520.
2) 2-Dehydro-3-deoxy-D-arabino-heptonate 7-phosphate => 3-Dehydroquinate. 2-Dehydro-3-deoxy-D-arabino-heptonate 7-phosphate <=> 3-Dehydroquinate + Orthophosphate (R03083, EC 4.2.3.4). Catalysed by 3-dehydroquinate synthase: JO41_11825.
3) 3-Dehydroquinate <=> 3-Dehydroshikimate. 3-Dehydroquinate <=> 3-Dehydroshikimate + H2O (R03084, EC 4.2.1.10). Catalysed by 3-dehydroquinate dehydratase / shikimate dehydrogenase: JO41_02390.
4) 3-Dehydroshikimate <=> Shikimate. Shikimate + NADP+ <=> 3-Dehydroshikimate + NADPH + H+ (R02413, EC 1.1.1.25). Catalysed by 3-dehydroquinate dehydratase / shikimate dehydrogenase: JO41_02390.
5) Shikimate => Shikimate 3-phosphate. ATP + Shikimate <=> ADP + Shikimate 3-phosphate (R02412, EC 2.7.1.71). Catalysed by shikimate kinase: JO41_07685.
6) Shikimate 3-phosphate <=> 5-O-(1-Carboxyvinyl)-3-phosphoshikimate. Phosphoenolpyruvate + Shikimate 3-phosphate <=> Orthophosphate + 5-O-(1-Carboxyvinyl)-3-phosphoshikimate (R03460, EC 2.5.1.19). Catalysed by 3-phosphoshikimate 1-carboxyvinyltransferase: JO41_12190.
7) 5-O-(1-Carboxyvinyl)-3-phosphoshikimate => Chorismate. 5-O-(1-Carboxyvinyl)-3-phosphoshikimate <=> Chorismate + Orthophosphate (R01714, EC 4.2.3.5). Catalysed by chorismate synthase: JO41_08665.

[Further reactions]
Chorismate <=> Prephenate (R01715, EC 5.4.99.5). Catalysed by chorismate mutase: JO41_02790.

[Modules complete in this genome]
Shikimate pathway, phosphoenolpyruvate + erythrose-4P => chorismate (M00022)
